betulinate biosynthesis

Organism: Fragaria vesca subsp. Vesca
Source: Fvesca_vescaCyc enzyme list, placed on PMN pathways by enzyme name (computationally predicted pathway/genome database)

Identifier: PWY-7067
Pathway class: Triterpenoid Biosynthesis
Linked pathways: lupeol -> lupeol biosynthesis
Evidence in the reference record: computational

Summary (from the reference record of this pathway):
Betulinate is a hydroxyl pentacyclic triterpenoic acid that occurs naturally in many plants. As many other triterpenoids betulinate (betulinic acid) has been reported to exhibit a variety of pharmacological effects such as cytotoxic activity [PMID 18835348], activation of insulin secretion in pancreatic β-cells [PMID 14733500], anti-human immunodeficiency virus (HIV) activities [PMID 19520182] and antitumor activity [PMID 20075711] by inducing apoptosis in tumor cells [PMID 15802021]. The cyclization of 2,3-oxidosqualene to form lupeol in this pathway is catalyzed by a oxidosqualene cyclase (lupeol synthase) (see lupeol biosynthesis). A microsomal cytochrome P450-dependent oxidase (CYP716A12) catalyzes a series of oxidation reactions at C-28 of the lupeol backbone which results in the formation of betulinate through the intermediates betulin and probably betulinic aldehyde. The multifunctional lupeol 28-oxidase (CYP716A12) was not only able to carry out the three sequential oxidation steps from lupeol towards betulinate but was also found to catalyze the three-step-oxidation of both α-amyrin to form ursolate (acting as α-amyrin 28-oxidase, see ursolate biosynthesis) and β-amyrin to biosynthesize oleanolate (acting as β-amyrin 28-oxidase, see oleanolate biosynthesis) [PMID 22039103]. Besides the multifunctional Medicago lupeol 28-oxidase another cytochrome P450-dependent oxidase (CYP716A15) has been identified in Vitis vinifera through coexpression analysis and shown to catalyze the same series of oxidations on C-28 of the lupeol core structure to form betulinate [PMID 22039103]. Such multifunctional cytochrome P450's functionalizing substrate backbones with a series of oxidative steps have also been reported in the formation of another triterpenoid, i.e. glycyrrhetinate (see glycyrrhetinate biosynthesis) where β-amyrin 11-oxidase (CYP88D6) and 11-oxo-β-amyrin 30-oxidase (CYP72A154) have been shown to carry out a sequential two (on C-11) and three-step substrate oxidation (on C-30), respectively [PMID 18779566] [PMID 22128119].

Reaction steps:
1. lupeol + NADPH + dioxygen + H+ => betulin + NADP+ + H2O (EC 1.14.13; RXN-13497)
   enzyme: beta-amyrin 28-monooxygenase, encoded by FvH4_2g26650, FvH4_7g03260, FvH4_2g39160, FvH4_7g12550, FvH4_7g12560, FvH4_7g14310, FvH4_7g14330, FvH4_3g11580, FvH4_3g11590, FvH4_3g15030, FvH4_3g24410, FvH4_3g38021, FvH4_3g38080, FvH4_4g00250, FvH4_4g01400, FvH4_4g26210, FvH4_5g18260, FvH4_5g29490, FvH4_5g35780
2. betulin + NADPH + H+ + dioxygen => betulinic aldehyde + NADP+ + 2 H2O (EC 1.14.19; RXN-13498)
   enzyme: beta-amyrin 28-monooxygenase, encoded by FvH4_2g26650, FvH4_7g03260, FvH4_2g39160, FvH4_7g12550, FvH4_7g12560, FvH4_7g14310, FvH4_7g14330, FvH4_3g11580, FvH4_3g11590, FvH4_3g15030, FvH4_3g24410, FvH4_3g38021, FvH4_3g38080, FvH4_4g00250, FvH4_4g01400, FvH4_4g26210, FvH4_5g18260, FvH4_5g29490, FvH4_5g35780
3. betulinic aldehyde + NADPH + dioxygen => betulinate + NADP+ + H2O (EC 1.14.13; RXN-13499)
   enzyme: beta-amyrin 28-monooxygenase, encoded by FvH4_2g26650, FvH4_7g03260, FvH4_2g39160, FvH4_7g12550, FvH4_7g12560, FvH4_7g14310, FvH4_7g14330, FvH4_3g11580, FvH4_3g11590, FvH4_3g15030, FvH4_3g24410, FvH4_3g38021, FvH4_3g38080, FvH4_4g00250, FvH4_4g01400, FvH4_4g26210, FvH4_5g18260, FvH4_5g29490, FvH4_5g35780

Genes (19): FvH4_2g26650, FvH4_7g03260, FvH4_2g39160, FvH4_7g12550, FvH4_7g12560, FvH4_7g14310, FvH4_7g14330, FvH4_3g11580, FvH4_3g11590, FvH4_3g15030, FvH4_3g24410, FvH4_3g38021, FvH4_3g38080, FvH4_4g00250, FvH4_4g01400, FvH4_4g26210, FvH4_5g18260, FvH4_5g29490, FvH4_5g35780
